Alanine, aspartate and glutamate metabolism - Paenibacillus stellifer
KEGG pathway pste00250
Organism: Paenibacillus stellifer (Prokaryotes > Bacteria > Bacilli > Paenibacillus)
Derived from the reference map by orthology, which does not show that the pathway is active here.
Only part of this genome's gene assignments is listed here.
Class: Metabolism > Amino acid metabolism

Reactions
- L-Glutamate <=> Ammonia + 2-Oxoglutarate. L-Glutamate + NADP+ + H2O <=> 2-Oxoglutarate + Ammonia + NADPH + H+ (R00248, EC 1.4.1.13). Catalysed by glutamate synthase (NADPH) large chain: PSTEL_05975; glutamate synthase (NADPH) small chain: PSTEL_02065, PSTEL_15540.
- L-Glutamine + 2-Oxoglutarate => L-Glutamate. 2 L-Glutamate + NADP+ <=> L-Glutamine + 2-Oxoglutarate + NADPH + H+ (R00114, EC 1.4.1.13). Catalysed by glutamate synthase (NADPH) large chain: PSTEL_05975; glutamate synthase (NADPH) small chain: PSTEL_02065, PSTEL_15540.
- L-Glutamate => L-Glutamine. ATP + L-Glutamate + Ammonia <=> ADP + Orthophosphate + L-Glutamine (R00253, EC 6.3.1.2). Catalysed by glutamine synthetase: PSTEL_09210, PSTEL_15705.
- L-Glutamine => Ammonia + L-Glutamate. L-Glutamine + H2O <=> L-Glutamate + Ammonia (R00256, EC 3.5.1.2, 6.3.5.5). Catalysed by carbamoyl-phosphate synthase large subunit: PSTEL_19325; phosphoribosylformylglycinamidine synthase subunit PurQ / glutaminase: PSTEL_03945.
- L-Glutamine => Carbamoyl phosphate. 2 ATP + L-Glutamine + HCO3- + H2O <=> 2 ADP + Orthophosphate + L-Glutamate + Carbamoyl phosphate (R00575, EC 6.3.5.5). Catalysed by carbamoyl-phosphate synthase large subunit: PSTEL_19325.
- L-Glutamine => D-Glucosamine 6-phosphate. L-Glutamine + D-Fructose 6-phosphate <=> L-Glutamate + D-Glucosamine 6-phosphate (R00768, EC 2.6.1.16). Catalysed by glutamine---fructose-6-phosphate transaminase (isomerizing): PSTEL_23805.
- L-Glutamine => 5-Phosphoribosylamine. 5-Phosphoribosylamine + Diphosphate + L-Glutamate <=> L-Glutamine + 5-Phospho-alpha-D-ribose 1-diphosphate + H2O (R01072, EC 2.4.2.14). Catalysed by amidophosphoribosyltransferase: PSTEL_03955.
- Pyruvate => L-Alanine. L-Alanine + NAD+ + H2O <=> Pyruvate + Ammonia + NADH + H+ (R00396, EC 1.4.1.1). Catalysed by alanine dehydrogenase: PSTEL_01685, PSTEL_03580, PSTEL_06820.
- L-Alanine => Pyruvate. L-Alanine + Glyoxylate <=> Pyruvate + Glycine (R00369, EC 2.6.1.44). Catalysed by alanine-glyoxylate transaminase / (R)-3-amino-2-methylpropionate-pyruvate transaminase: PSTEL_02775.
- L-Aspartate => Oxaloacetate. L-Aspartate + H2O + Oxygen <=> Oxaloacetate + Ammonia + Hydrogen peroxide (R00357, EC 1.4.3.16). Catalysed by L-aspartate oxidase: PSTEL_00335.
- L-Aspartate => Fumarate. L-Aspartate <=> Fumarate + Ammonia (R00490, EC 4.3.1.1). Catalysed by aspartate ammonia-lyase: PSTEL_13375.
- L-Aspartate <=> L-Asparagine. ATP + L-Aspartate + L-Glutamine + H2O <=> AMP + Diphosphate + L-Asparagine + L-Glutamate (R00578, EC 6.3.5.4). Catalysed by asparagine synthase (glutamine-hydrolysing): PSTEL_05340, PSTEL_12020, PSTEL_20845.
- L-Aspartate => N6-(1,2-Dicarboxyethyl)-AMP. GTP + IMP + L-Aspartate <=> GDP + Orthophosphate + N6-(1,2-Dicarboxyethyl)-AMP (R01135, EC 6.3.4.4). Catalysed by adenylosuccinate synthase: PSTEL_26760.
- N6-(1,2-Dicarboxyethyl)-AMP => Fumarate. N6-(1,2-Dicarboxyethyl)-AMP <=> Fumarate + AMP (R01083, EC 4.3.2.2). Catalysed by adenylosuccinate lyase: PSTEL_03930.
- L-Aspartate => N-Carbamoyl-L-aspartate. Carbamoyl phosphate + L-Aspartate <=> Orthophosphate + N-Carbamoyl-L-aspartate (R01397, EC 2.1.3.2). Catalysed by aspartate carbamoyltransferase catalytic subunit: PSTEL_19340.
- L-Aspartate => N-(L-Arginino)succinate. ATP + L-Citrulline + L-Aspartate <=> AMP + Diphosphate + N-(L-Arginino)succinate (R01954, EC 6.3.4.5). Catalysed by argininosuccinate synthase: PSTEL_24880.
- N-(L-Arginino)succinate => Fumarate. N-(L-Arginino)succinate <=> Fumarate + L-Arginine (R01086, EC 4.3.2.1). Catalysed by argininosuccinate lyase: PSTEL_24875.
